Regulon: Jcr4S16323.10 targets
Species: Jatropha curcas
Database: PlantRegMap
Method: promoter scan with the factor's binding motif, no further support

Genes with the motif in their promoter (1659):
Jcr4S00002.200 Jcr4S00002.230 Jcr4S00002.260 Jcr4S00002.280 Jcr4S00003.210 Jcr4S00003.90 Jcr4S00004.260 Jcr4S00004.30 Jcr4S00004.460 Jcr4S00005.160 Jcr4S00005.210 Jcr4S00005.260 Jcr4S00008.130 Jcr4S00008.180 Jcr4S00012.20 Jcr4S00014.10 Jcr4S00016.10 Jcr4S00019.20 Jcr4S00021.140 Jcr4S00022.230 Jcr4S00024.130 Jcr4S00025.140 Jcr4S00025.220 Jcr4S00028.130 Jcr4S00028.30
Jcr4S00028.80 Jcr4S00030.250 Jcr4S00030.290 Jcr4S00031.130 Jcr4S00031.30 Jcr4S00031.70 Jcr4S00035.110 Jcr4S00039.70 Jcr4S00042.30 Jcr4S00045.220 Jcr4S00045.70 Jcr4S00051.110 Jcr4S00053.140 Jcr4S00058.20 Jcr4S00059.180 Jcr4S00062.120 Jcr4S00063.200 Jcr4S00066.170 Jcr4S00066.50 Jcr4S00079.90 Jcr4S00083.110 Jcr4S00087.110 Jcr4S00091.20 Jcr4S00098.130 Jcr4S00098.230
Jcr4S00098.40 Jcr4S00098.90 Jcr4S00100.190 Jcr4S00101.140 Jcr4S00106.130 Jcr4S00106.70 Jcr4S00109.40 Jcr4S00112.110 Jcr4S00115.160 Jcr4S00118.60 Jcr4S00121.100 Jcr4S00121.50 Jcr4S00123.30 Jcr4S00126.150 Jcr4S00132.210 Jcr4S00139.60 Jcr4S00146.50 Jcr4S00146.60 Jcr4S00149.30 Jcr4S00152.100 Jcr4S00153.90 Jcr4S00155.40 Jcr4S00156.90 Jcr4S00158.170 Jcr4S00158.210
Jcr4S00160.30 Jcr4S00168.140 Jcr4S00168.80 Jcr4S00172.60 Jcr4S00174.30 Jcr4S00182.100 Jcr4S00185.50 Jcr4S00187.40 Jcr4S00188.40 Jcr4S00200.50 Jcr4S00202.170 Jcr4S00202.60 Jcr4S00208.230 Jcr4S00208.310 Jcr4S00210.30 Jcr4S00215.90 Jcr4S00216.10 Jcr4S00219.40 Jcr4S00220.20 Jcr4S00220.30 Jcr4S00225.100 Jcr4S00227.130 Jcr4S00234.120 Jcr4S00238.120 Jcr4S00240.150
Jcr4S00241.50 Jcr4S00249.30 Jcr4S00252.80 Jcr4S00253.50 Jcr4S00259.100 Jcr4S00260.40 Jcr4S00260.80 Jcr4S00260.90 Jcr4S00263.30 Jcr4S00266.110 Jcr4S00271.30 Jcr4S00273.130 Jcr4S00282.100 Jcr4S00282.130 Jcr4S00283.50 Jcr4S00283.60 Jcr4S00284.110 Jcr4S00288.30 Jcr4S00290.40 Jcr4S00291.80 Jcr4S00295.10 Jcr4S00295.170 Jcr4S00300.10 Jcr4S00304.80 Jcr4S00312.100
Jcr4S00320.140 Jcr4S00320.150 Jcr4S00326.40 Jcr4S00336.10 Jcr4S00346.80 Jcr4S00349.60 Jcr4S00353.40 Jcr4S00353.50 Jcr4S00355.50 Jcr4S00356.150 Jcr4S00360.100 Jcr4S00361.110 Jcr4S00363.140 Jcr4S00364.30 Jcr4S00373.10 Jcr4S00379.140 Jcr4S00381.70 Jcr4S00385.90 Jcr4S00397.20 Jcr4S00408.110 Jcr4S00410.80 Jcr4S00415.60 Jcr4S00418.80 Jcr4S00419.30 Jcr4S00425.50
Jcr4S00425.80 Jcr4S00428.20 Jcr4S00428.50 Jcr4S00431.20 Jcr4S00432.60 Jcr4S00436.40 Jcr4S00439.10 Jcr4S00441.50 Jcr4S00445.50 Jcr4S00447.70 Jcr4S00458.150 Jcr4S00459.40 Jcr4S00464.120 Jcr4S00468.60 Jcr4S00472.70 Jcr4S00476.10 Jcr4S00484.10 Jcr4S00484.90 Jcr4S00487.20 Jcr4S00489.110 Jcr4S00492.30 Jcr4S00496.60 Jcr4S00496.90 Jcr4S00507.30 Jcr4S00516.40
Jcr4S00527.10 Jcr4S00544.40 Jcr4S00578.30 Jcr4S00582.120 Jcr4S00582.130 Jcr4S00586.60 Jcr4S00587.130 Jcr4S00593.150 Jcr4S00603.30 Jcr4S00609.70 Jcr4S00609.80 Jcr4S00614.30 Jcr4S00615.100 Jcr4S00624.30 Jcr4S00632.40 Jcr4S00637.70 Jcr4S00642.40 Jcr4S00643.20 Jcr4S00646.10 Jcr4S00647.130 Jcr4S00649.80 Jcr4S00655.30 Jcr4S00662.20 Jcr4S00666.70 Jcr4S00669.10
Jcr4S00670.40 Jcr4S00671.20 Jcr4S00672.80 Jcr4S00674.120 Jcr4S00674.90 Jcr4S00679.140 Jcr4S00680.60 Jcr4S00681.40 Jcr4S00684.20 Jcr4S00688.110 Jcr4S00688.120 Jcr4S00688.90 Jcr4S00690.10 Jcr4S00691.20 Jcr4S00700.20 Jcr4S00703.30 Jcr4S00707.60 Jcr4S00707.70 Jcr4S00717.50 Jcr4S00725.50 Jcr4S00750.60 Jcr4S00752.130 Jcr4S00752.20 Jcr4S00758.50 Jcr4S00762.10
Jcr4S00770.110 Jcr4S00772.20 Jcr4S00773.50 Jcr4S00782.30 Jcr4S00785.130 Jcr4S00786.30 Jcr4S00788.30 Jcr4S00799.30 Jcr4S00803.20 Jcr4S00809.10 Jcr4S00813.10 Jcr4S00821.10 Jcr4S00841.50 Jcr4S00841.60 Jcr4S00845.30 Jcr4S00846.60 Jcr4S00850.50 Jcr4S00874.50 Jcr4S00880.100 Jcr4S00884.10 Jcr4S00887.20 Jcr4S00899.90 Jcr4S00904.20 Jcr4S00919.40 Jcr4S00922.110
Jcr4S00924.100 Jcr4S00926.10 Jcr4S00940.40 Jcr4S00968.10 Jcr4S00968.20 Jcr4S00971.30 Jcr4S00979.40 Jcr4S00982.30 Jcr4S00998.30 Jcr4S01004.50 Jcr4S01008.40 Jcr4S01008.50 Jcr4S01015.60 Jcr4S01018.110 Jcr4S01019.20 Jcr4S01019.30 Jcr4S01019.40 Jcr4S01020.10 Jcr4S01033.40 Jcr4S01043.20 Jcr4S01045.10 Jcr4S01051.60 Jcr4S01059.70 Jcr4S01060.60 Jcr4S01076.40
Jcr4S01087.30 Jcr4S01104.70 Jcr4S01105.40 Jcr4S01124.30 Jcr4S01129.10 Jcr4S01129.50 Jcr4S01135.30 Jcr4S01137.40 Jcr4S01138.20 Jcr4S01162.90 Jcr4S01176.70 Jcr4S01180.40 Jcr4S01180.50 Jcr4S01186.120 Jcr4S01203.90 Jcr4S01207.10 Jcr4S01217.80 Jcr4S01225.30 Jcr4S01232.130 Jcr4S01233.70 Jcr4S01235.30 Jcr4S01237.90 Jcr4S01256.50 Jcr4S01258.40 Jcr4S01276.120
Jcr4S01279.50 Jcr4S01281.40 Jcr4S01285.60 Jcr4S01288.50 Jcr4S01290.60 Jcr4S01291.10 Jcr4S01292.30 Jcr4S01295.50 Jcr4S01302.100 Jcr4S01302.60 Jcr4S01304.30 Jcr4S01305.50 Jcr4S01319.50 Jcr4S01320.60 Jcr4S01324.100 Jcr4S01331.40 Jcr4S01331.50 Jcr4S01338.70 Jcr4S01352.10 Jcr4S01352.90 Jcr4S01367.40 Jcr4S01375.20 Jcr4S01391.10 Jcr4S01391.20 Jcr4S01403.30
Jcr4S01404.10 Jcr4S01405.50 Jcr4S01406.20 Jcr4S01429.40 Jcr4S01446.30 Jcr4S01458.20 Jcr4S01461.20 Jcr4S01465.40 Jcr4S01470.10 Jcr4S01472.10 Jcr4S01475.40 Jcr4S01482.40 Jcr4S01483.10 Jcr4S01523.100 Jcr4S01524.50 Jcr4S01528.20 Jcr4S01533.10 Jcr4S01547.40 Jcr4S01548.20 Jcr4S01562.30 Jcr4S01586.50 Jcr4S01588.20 Jcr4S01593.20 Jcr4S01594.10 Jcr4S01621.70
Jcr4S01635.10 Jcr4S01643.20 Jcr4S01650.70 Jcr4S01655.10 Jcr4S01667.40 Jcr4S01675.10 Jcr4S01684.10 Jcr4S01697.20 Jcr4S01721.20 Jcr4S01734.30 Jcr4S01744.20 Jcr4S01746.40 Jcr4S01756.60 Jcr4S01757.10 Jcr4S01758.50 Jcr4S01766.60 Jcr4S01770.70 Jcr4S01781.100 Jcr4S01782.60 Jcr4S01782.70 Jcr4S01786.20 Jcr4S01802.10 Jcr4S01805.10 Jcr4S01818.70 Jcr4S01823.40
Jcr4S01848.20 Jcr4S01862.100 Jcr4S01864.30 Jcr4S01866.110 Jcr4S01888.20 Jcr4S01891.40 Jcr4S01892.50 Jcr4S01893.30 Jcr4S01902.10 Jcr4S01904.80 Jcr4S01929.10 Jcr4S01932.20 Jcr4S01932.70 Jcr4S01937.10 Jcr4S01938.10 Jcr4S01939.30 Jcr4S01941.10 Jcr4S01944.40 Jcr4S01944.90 Jcr4S01945.40 Jcr4S01946.10 Jcr4S01953.30 Jcr4S01954.80 Jcr4S01963.30 Jcr4S01969.10
Jcr4S01974.50 Jcr4S01974.80 Jcr4S01992.50 Jcr4S01993.10 Jcr4S02009.80 Jcr4S02015.50 Jcr4S02021.30 Jcr4S02024.10 Jcr4S02031.10 Jcr4S02031.20 Jcr4S02039.20 Jcr4S02051.10 Jcr4S02056.10 Jcr4S02068.30 Jcr4S02068.40 Jcr4S02081.30 Jcr4S02094.40 Jcr4S02100.40 Jcr4S02113.10 Jcr4S02118.10 Jcr4S02119.40 Jcr4S02135.10 Jcr4S02137.40 Jcr4S02143.40 Jcr4S02146.10
Jcr4S02148.10 Jcr4S02159.70 Jcr4S02162.20 Jcr4S02169.20 Jcr4S02171.20 Jcr4S02184.10 Jcr4S02190.60 Jcr4S02205.20 Jcr4S02215.40 Jcr4S02248.40 Jcr4S02252.10 Jcr4S02264.30 Jcr4S02266.20 Jcr4S02274.20 Jcr4S02275.70 Jcr4S02282.20 Jcr4S02282.40 Jcr4S02282.50 Jcr4S02283.50 Jcr4S02287.30 Jcr4S02295.30 Jcr4S02296.30 Jcr4S02297.20 Jcr4S02302.70 Jcr4S02327.20
Jcr4S02333.10 Jcr4S02357.60 Jcr4S02370.80 Jcr4S02414.20 Jcr4S02435.10 Jcr4S02441.10 Jcr4S02449.10 Jcr4S02457.40 Jcr4S02463.60 Jcr4S02470.50 Jcr4S02478.50 Jcr4S02488.20 Jcr4S02499.40 Jcr4S02505.50 Jcr4S02509.20 Jcr4S02528.20 Jcr4S02551.30 Jcr4S02560.20 Jcr4S02563.10 Jcr4S02568.20 Jcr4S02586.10 Jcr4S02589.10 Jcr4S02619.10 Jcr4S02623.40 Jcr4S02632.30
Jcr4S02652.40 Jcr4S02652.80 Jcr4S02668.20 Jcr4S02679.10 Jcr4S02696.50 Jcr4S02703.30 Jcr4S02703.40 Jcr4S02707.20 Jcr4S02712.20 Jcr4S02717.10 Jcr4S02724.10 Jcr4S02742.30 Jcr4S02762.40 Jcr4S02762.60 Jcr4S02763.30 Jcr4S02768.20 Jcr4S02777.20 Jcr4S02777.30 Jcr4S02777.40 Jcr4S02786.20 Jcr4S02794.40 Jcr4S02813.10 Jcr4S02813.40 Jcr4S02821.20 Jcr4S02821.30
Jcr4S02838.60 Jcr4S02857.30 Jcr4S02862.100 Jcr4S02862.70 Jcr4S02862.90 Jcr4S02898.70 Jcr4S02903.10 Jcr4S02910.10 Jcr4S02913.10 Jcr4S02918.10 Jcr4S02923.30 Jcr4S02927.20 Jcr4S02965.10 Jcr4S03016.20 Jcr4S03024.10 Jcr4S03040.30 Jcr4S03043.60 Jcr4S03047.20 Jcr4S03054.10 Jcr4S03060.40 Jcr4S03075.30 Jcr4S03139.10 Jcr4S03197.50 Jcr4S03208.10 Jcr4S03217.50
Jcr4S03252.20 Jcr4S03270.10 Jcr4S03281.10 Jcr4S03321.10 Jcr4S03324.40 Jcr4S03344.60 Jcr4S03347.20 Jcr4S03347.30 Jcr4S03361.20 Jcr4S03384.60 Jcr4S03390.10 Jcr4S03396.20 Jcr4S03430.20 Jcr4S03433.20 Jcr4S03443.10 Jcr4S03448.40 Jcr4S03449.10 Jcr4S03461.20 Jcr4S03466.10 Jcr4S03476.50 Jcr4S03491.10 Jcr4S03513.10 Jcr4S03520.30 Jcr4S03523.10 Jcr4S03534.60
Jcr4S03539.30 Jcr4S03542.40 Jcr4S03554.20 Jcr4S03567.10 Jcr4S03571.30 Jcr4S03576.60 Jcr4S03605.60 Jcr4S03610.70 Jcr4S03621.10 Jcr4S03626.20 Jcr4S03639.30 Jcr4S03685.30 Jcr4S03707.20 Jcr4S03716.10 Jcr4S03722.20 Jcr4S03723.30 Jcr4S03755.10 Jcr4S03757.20 Jcr4S03757.30 Jcr4S03757.40 Jcr4S03766.10 Jcr4S03773.40 Jcr4S03776.20 Jcr4S03778.10 Jcr4S03779.10
Jcr4S03779.60 Jcr4S03795.40 Jcr4S03813.30 Jcr4S03823.60 Jcr4S03824.40 Jcr4S03871.10 Jcr4S03885.30 Jcr4S03885.80 Jcr4S03886.30 Jcr4S03948.10 Jcr4S03948.20 Jcr4S03957.30 Jcr4S03983.10 Jcr4S03990.10 Jcr4S04030.30 Jcr4S04035.10 Jcr4S04050.40 Jcr4S04052.40 Jcr4S04060.20 Jcr4S04071.50 Jcr4S04091.20 Jcr4S04105.10 Jcr4S04122.20 Jcr4S04125.20 Jcr4S04139.40
Jcr4S04148.10 Jcr4S04149.70 Jcr4S04163.20 Jcr4S04186.30 Jcr4S04189.20 Jcr4S04197.30 Jcr4S04208.20 Jcr4S04241.10 Jcr4S04247.50 Jcr4S04248.40 Jcr4S04248.60 Jcr4S04250.30 Jcr4S04255.70 Jcr4S04260.10 Jcr4S04264.20 Jcr4S04272.20 Jcr4S04289.10 Jcr4S04296.20 Jcr4S04316.70 Jcr4S04342.30 Jcr4S04351.20 Jcr4S04352.20 Jcr4S04357.30 Jcr4S04401.10 Jcr4S04416.10
Jcr4S04434.30 Jcr4S04436.10 Jcr4S04448.10 Jcr4S04455.50 Jcr4S04473.10 Jcr4S04481.20 Jcr4S04487.10 Jcr4S04488.10 Jcr4S04508.40 Jcr4S04518.20 Jcr4S04529.20 Jcr4S04542.30 Jcr4S04545.10 Jcr4S04546.30 Jcr4S04547.10 Jcr4S04561.10 Jcr4S04576.10 Jcr4S04583.20 Jcr4S04584.10 Jcr4S04587.40 Jcr4S04620.10 Jcr4S04638.20 Jcr4S04643.10 Jcr4S04656.40 Jcr4S04671.10
Jcr4S04674.20 Jcr4S04679.10 Jcr4S04683.10 Jcr4S04708.30 Jcr4S04710.10 Jcr4S04711.20 Jcr4S04712.30 Jcr4S04717.10 Jcr4S04727.30 Jcr4S04730.30 Jcr4S04739.10 Jcr4S04739.60 Jcr4S04745.10 Jcr4S04766.30 Jcr4S04768.20 Jcr4S04796.60 Jcr4S04797.40 Jcr4S04812.10 Jcr4S04826.20 Jcr4S04827.20 Jcr4S04828.30 Jcr4S04858.10 Jcr4S04883.20 Jcr4S04904.20 Jcr4S04911.10
Jcr4S04913.10 Jcr4S04928.10 Jcr4S04949.10 Jcr4S04982.10 Jcr4S04992.40 Jcr4S05003.30 Jcr4S05012.20 Jcr4S05028.10 Jcr4S05036.40 Jcr4S05041.30 Jcr4S05046.20 Jcr4S05078.40 Jcr4S05095.10 Jcr4S05102.20 Jcr4S05103.20 Jcr4S05118.10 Jcr4S05135.20 Jcr4S05157.10 Jcr4S05175.50 Jcr4S05184.10 Jcr4S05188.60 Jcr4S05189.10 Jcr4S05190.10 Jcr4S05212.10 Jcr4S05223.20
Jcr4S05230.10 Jcr4S05260.20 Jcr4S05283.50 Jcr4S05286.20 Jcr4S05295.10 Jcr4S05305.20 Jcr4S05310.40 Jcr4S05369.40 Jcr4S05374.20 Jcr4S05416.10 Jcr4S05430.20 Jcr4S05431.20 Jcr4S05439.20 Jcr4S05477.40 Jcr4S05481.30 Jcr4S05507.30 Jcr4S05512.10 Jcr4S05516.20 Jcr4S05522.30 Jcr4S05526.20 Jcr4S05528.60 Jcr4S05528.70 Jcr4S05541.20 Jcr4S05549.10 Jcr4S05561.20
Jcr4S05563.20 Jcr4S05566.20 Jcr4S05576.10 Jcr4S05576.20 Jcr4S05583.10 Jcr4S05585.20 Jcr4S05614.20 Jcr4S05624.10 Jcr4S05625.20 Jcr4S05638.20 Jcr4S05643.30 Jcr4S05670.10 Jcr4S05680.10 Jcr4S05685.10 Jcr4S05693.50 Jcr4S05709.10 Jcr4S05712.40 Jcr4S05715.20 Jcr4S05722.10 Jcr4S05744.10 Jcr4S05759.30 Jcr4S05774.10 Jcr4S05797.20 Jcr4S05815.10 Jcr4S05822.30
Jcr4S05828.10 Jcr4S05849.40 Jcr4S05852.10 Jcr4S05861.20 Jcr4S05907.20 Jcr4S05942.20 Jcr4S05984.10 Jcr4S05989.20 Jcr4S06009.40 Jcr4S06034.20 Jcr4S06034.60 Jcr4S06084.40 Jcr4S06095.20 Jcr4S06122.20 Jcr4S06140.20 Jcr4S06145.20 Jcr4S06146.30 Jcr4S06170.10 Jcr4S06180.40 Jcr4S06190.20 Jcr4S06208.30 Jcr4S06213.20 Jcr4S06228.50 Jcr4S06252.10 Jcr4S06257.10
Jcr4S06263.20 Jcr4S06307.20 Jcr4S06308.70 Jcr4S06317.20 Jcr4S06342.20 Jcr4S06343.20 Jcr4S06348.10 Jcr4S06360.20 Jcr4S06360.30 Jcr4S06360.40 Jcr4S06366.20 Jcr4S06373.40 Jcr4S06385.10 Jcr4S06389.20 Jcr4S06407.10 Jcr4S06413.10 Jcr4S06419.10 Jcr4S06420.20 Jcr4S06433.10 Jcr4S06437.20 Jcr4S06438.10 Jcr4S06462.10 Jcr4S06467.10 Jcr4S06469.30 Jcr4S06486.10
Jcr4S06487.20 Jcr4S06500.60 Jcr4S06501.20 Jcr4S06505.10 Jcr4S06516.20 Jcr4S06524.50 Jcr4S06562.30 Jcr4S06579.40 Jcr4S06628.10 Jcr4S06632.40 Jcr4S06644.10 Jcr4S06648.10 Jcr4S06661.30 Jcr4S06661.50 Jcr4S06664.40 Jcr4S06689.10 Jcr4S06692.30 Jcr4S06739.10 Jcr4S06756.20 Jcr4S06772.10 Jcr4S06788.40 Jcr4S06790.20 Jcr4S06795.10 Jcr4S06857.10 Jcr4S06884.10
Jcr4S06931.10 Jcr4S06933.10 Jcr4S06948.10 Jcr4S06974.10 Jcr4S06976.10 Jcr4S06983.30 Jcr4S06994.30 Jcr4S07032.10 Jcr4S07033.10 Jcr4S07059.10 Jcr4S07069.20 Jcr4S07071.30 Jcr4S07071.50 Jcr4S07076.20 Jcr4S07078.10 Jcr4S07125.10 Jcr4S07134.20 Jcr4S07174.30 Jcr4S07176.10 Jcr4S07176.40 Jcr4S07189.20 Jcr4S07198.20 Jcr4S07205.10 Jcr4S07206.20 Jcr4S07207.10
Jcr4S07226.30 Jcr4S07259.20 Jcr4S07274.20 Jcr4S07278.30 Jcr4S07278.50 Jcr4S07282.20 Jcr4S07283.10 Jcr4S07314.10 Jcr4S07328.10 Jcr4S07351.30 Jcr4S07352.10 Jcr4S07354.10 Jcr4S07360.40 Jcr4S07366.10 Jcr4S07450.10 Jcr4S07462.10 Jcr4S07465.20 Jcr4S07488.10 Jcr4S07493.20 Jcr4S07518.20 Jcr4S07530.10 Jcr4S07536.10 Jcr4S07558.10 Jcr4S07565.10 Jcr4S07616.30
Jcr4S07620.10 Jcr4S07716.10 Jcr4S07718.20 Jcr4S07719.50 Jcr4S07729.20 Jcr4S07731.30 Jcr4S07748.10 Jcr4S07767.10 Jcr4S07780.10 Jcr4S07786.10 Jcr4S07796.10 Jcr4S07801.10 Jcr4S07807.10 Jcr4S07847.30 Jcr4S07877.10 Jcr4S07915.30 Jcr4S07937.10 Jcr4S07957.10 Jcr4S07968.30 Jcr4S07969.30 Jcr4S07974.30 Jcr4S07974.40 Jcr4S07990.30 Jcr4S07997.20 Jcr4S08009.30
Jcr4S08010.10 Jcr4S08031.50 Jcr4S08039.20 Jcr4S08052.20 Jcr4S08055.20 Jcr4S08055.30 Jcr4S08078.20 Jcr4S08079.10 Jcr4S08082.20 Jcr4S08084.10 Jcr4S08090.20 Jcr4S08093.10 Jcr4S08135.10 Jcr4S08140.20 Jcr4S08166.10 Jcr4S08180.10 Jcr4S08180.20 Jcr4S08183.40 Jcr4S08203.20 Jcr4S08210.20 Jcr4S08211.10 Jcr4S08222.20 Jcr4S08247.10 Jcr4S08275.30 Jcr4S08280.20
Jcr4S08299.10 Jcr4S08303.10 Jcr4S08308.10 Jcr4S08317.10 Jcr4S08326.40 Jcr4S08335.20 Jcr4S08382.10 Jcr4S08435.60 Jcr4S08437.10 Jcr4S08451.10 Jcr4S08544.20 Jcr4S08550.10 Jcr4S08586.10 Jcr4S08589.10 Jcr4S08628.10 Jcr4S08638.60 Jcr4S08648.30 Jcr4S08655.10 Jcr4S08715.20 Jcr4S08730.10 Jcr4S08746.10 Jcr4S08772.30 Jcr4S08780.10 Jcr4S08790.20 Jcr4S08794.10
Jcr4S08803.10 Jcr4S08904.10 Jcr4S08922.30 Jcr4S08928.10 Jcr4S08978.10 Jcr4S08987.20 Jcr4S09028.10 Jcr4S09040.10 Jcr4S09164.10 Jcr4S09168.30 Jcr4S09168.40 Jcr4S09242.20 Jcr4S09275.10 Jcr4S09290.10 Jcr4S09301.20 Jcr4S09304.20 Jcr4S09311.10 Jcr4S09315.20 Jcr4S09323.20 Jcr4S09338.30 Jcr4S09354.10 Jcr4S09370.10 Jcr4S09422.30 Jcr4S09444.10 Jcr4S09451.20
Jcr4S09458.30 Jcr4S09458.40 Jcr4S09495.10 Jcr4S09496.20 Jcr4S09502.20 Jcr4S09514.20 Jcr4S09527.20 Jcr4S09530.20 Jcr4S09547.10 Jcr4S09572.20 Jcr4S09577.10 Jcr4S09584.10 Jcr4S09610.10 Jcr4S09627.10 Jcr4S09658.10 Jcr4S09678.40 Jcr4S09694.20 Jcr4S09705.10 Jcr4S09708.10 Jcr4S09722.10 Jcr4S09732.20 Jcr4S09732.30 Jcr4S09742.10 Jcr4S09754.20 Jcr4S09755.70
Jcr4S09763.30 Jcr4S09779.10 Jcr4S09783.20 Jcr4S09787.30 Jcr4S09789.10 Jcr4S09793.20 Jcr4S09803.30 Jcr4S09818.10 Jcr4S09831.30 Jcr4S09837.10 Jcr4S09846.30 Jcr4S09853.20 Jcr4S09853.30 Jcr4S09857.50 Jcr4S09865.20 Jcr4S09865.30 Jcr4S09874.30 Jcr4S09904.20 Jcr4S09912.10 Jcr4S09914.20 Jcr4S09926.20 Jcr4S09962.20 Jcr4S10066.10 Jcr4S10068.10 Jcr4S10125.10
Jcr4S10140.10 Jcr4S10218.50 Jcr4S10243.10 Jcr4S10321.10 Jcr4S10365.30 Jcr4S10387.10 Jcr4S10398.20 Jcr4S10446.10 Jcr4S10691.10 Jcr4S10708.10 Jcr4S10711.10 Jcr4S10716.20 Jcr4S10778.10 Jcr4S10787.10 Jcr4S10787.20 Jcr4S10821.10 Jcr4S10861.10 Jcr4S10871.20 Jcr4S10909.10 Jcr4S10909.20 Jcr4S10918.30 Jcr4S10935.30 Jcr4S10939.10 Jcr4S10939.30 Jcr4S10962.20
Jcr4S10966.10 Jcr4S10981.20 Jcr4S10991.30 Jcr4S11002.10 Jcr4S11004.20 Jcr4S11015.20 Jcr4S11019.20 Jcr4S11026.20 Jcr4S11041.30 Jcr4S11042.10 Jcr4S11044.20 Jcr4S11053.10 Jcr4S11053.20 Jcr4S11055.50 Jcr4S11066.10 Jcr4S11067.50 Jcr4S11129.10 Jcr4S11157.10 Jcr4S11178.20 Jcr4S11182.20 Jcr4S11183.10 Jcr4S11200.30 Jcr4S11208.20 Jcr4S11296.20 Jcr4S11323.20
Jcr4S11337.20 Jcr4S11394.10 Jcr4S11410.10 Jcr4S11435.10 Jcr4S11435.20 Jcr4S11462.20 Jcr4S11484.20 Jcr4S11497.20 Jcr4S11510.10 Jcr4S11517.30 Jcr4S11525.10 Jcr4S11546.10 Jcr4S11599.10 Jcr4S11637.10 Jcr4S11687.10 Jcr4S11722.10 Jcr4S11739.10 Jcr4S11744.10 Jcr4S11767.10 Jcr4S11883.40 Jcr4S11886.20 Jcr4S11973.20 Jcr4S11977.10 Jcr4S11985.20 Jcr4S12011.10
Jcr4S12060.10 Jcr4S12074.10 Jcr4S12074.20 Jcr4S12175.30 Jcr4S12199.10 Jcr4S12216.20 Jcr4S12241.10 Jcr4S12321.30 Jcr4S12328.10 Jcr4S12478.20 Jcr4S12495.20 Jcr4S12498.10 Jcr4S12520.40 Jcr4S12546.10 Jcr4S12547.20 Jcr4S12631.10 Jcr4S12636.20 Jcr4S12652.10 Jcr4S12670.10 Jcr4S12716.20 Jcr4S12722.10 Jcr4S12728.20 Jcr4S12824.10 Jcr4S12843.20 Jcr4S12893.10
Jcr4S12958.30 Jcr4S12976.10 Jcr4S12978.20 Jcr4S12982.10 Jcr4S12984.10 Jcr4S12995.20 Jcr4S13038.10 Jcr4S13042.20 Jcr4S13045.40 Jcr4S13050.20 Jcr4S13077.10 Jcr4S13081.10 Jcr4S13096.20 Jcr4S13108.10 Jcr4S13108.20 Jcr4S13134.10 Jcr4S13134.30 Jcr4S13143.10 Jcr4S13144.10 Jcr4S13180.10 Jcr4S13275.10 Jcr4S13282.10 Jcr4S13285.10 Jcr4S13326.10 Jcr4S13352.20
Jcr4S13370.10 Jcr4S13376.40 Jcr4S13394.10 Jcr4S13404.10 Jcr4S13419.10 Jcr4S13434.10 Jcr4S13438.10 Jcr4S13452.20 Jcr4S13467.20 Jcr4S13510.10 Jcr4S13532.50 Jcr4S13550.10 Jcr4S13566.10 Jcr4S13566.20 Jcr4S13585.10 Jcr4S13590.30 Jcr4S13590.50 Jcr4S13599.30 Jcr4S13612.10 Jcr4S13645.10 Jcr4S13647.20 Jcr4S13674.20 Jcr4S13688.30 Jcr4S13697.10 Jcr4S13711.20
Jcr4S13741.20 Jcr4S13747.10 Jcr4S13752.20 Jcr4S13753.10 Jcr4S13766.30 Jcr4S13814.10 Jcr4S13824.10 Jcr4S13829.20 Jcr4S13882.10 Jcr4S13886.20 Jcr4S13895.10 Jcr4S13905.10 Jcr4S13916.10 Jcr4S13918.10 Jcr4S13927.10 Jcr4S13957.10 Jcr4S14196.10 Jcr4S14200.10 Jcr4S14337.10 Jcr4S14356.10 Jcr4S14388.10 Jcr4S14424.10 Jcr4S14444.10 Jcr4S14483.10 Jcr4S14696.10
Jcr4S14713.10 Jcr4S14761.10 Jcr4S14764.10 Jcr4S14776.10 Jcr4S14868.20 Jcr4S14915.10 Jcr4S14925.10 Jcr4S14938.10 Jcr4S14961.10 Jcr4S14981.10 Jcr4S15013.10 Jcr4S15016.10 Jcr4S15070.10 Jcr4S15147.30 Jcr4S15147.40 Jcr4S15175.20 Jcr4S15184.10 Jcr4S15201.10 Jcr4S15222.20 Jcr4S15300.10 Jcr4S15304.10 Jcr4S15354.20 Jcr4S15426.10 Jcr4S15455.10 Jcr4S15472.10
Jcr4S15510.10 Jcr4S15515.10 Jcr4S15556.10 Jcr4S15557.10 Jcr4S15570.20 Jcr4S15607.10 Jcr4S15636.20 Jcr4S15637.10 Jcr4S15717.10 Jcr4S15756.10 Jcr4S15792.10 Jcr4S15792.20 Jcr4S15824.20 Jcr4S15874.20 Jcr4S15882.10 Jcr4S15883.70 Jcr4S15894.20 Jcr4S15900.40 Jcr4S15912.10 Jcr4S15927.10 Jcr4S15949.30 Jcr4S15967.20 Jcr4S15984.10 Jcr4S15993.20 Jcr4S16016.10
Jcr4S16048.40 Jcr4S16094.20 Jcr4S16131.20 Jcr4S16131.40 Jcr4S16131.50 Jcr4S16165.20 Jcr4S16169.20 Jcr4S16172.10 Jcr4S16178.30 Jcr4S16216.10 Jcr4S16235.10 Jcr4S16263.10 Jcr4S16266.10 Jcr4S16300.10 Jcr4S16300.20 Jcr4S16312.20 Jcr4S16323.10 Jcr4S16327.10 Jcr4S16330.10 Jcr4S16381.10 Jcr4S16461.10 Jcr4S16480.10 Jcr4S16531.10 Jcr4S16563.20 Jcr4S16579.30
Jcr4S16582.10 Jcr4S16617.10 Jcr4S16622.20 Jcr4S16709.10 Jcr4S16739.10 Jcr4S16782.10 Jcr4S16788.40 Jcr4S16790.30 Jcr4S16827.20 Jcr4S16850.20 Jcr4S16878.20 Jcr4S16917.10 Jcr4S16924.20 Jcr4S16959.20 Jcr4S17330.10 Jcr4S17406.10 Jcr4S17463.10 Jcr4S17579.10 Jcr4S17612.20 Jcr4S17623.20 Jcr4S17712.10 Jcr4S17773.20 Jcr4S17804.10 Jcr4S17828.10 Jcr4S17851.10
Jcr4S17857.10 Jcr4S17895.10 Jcr4S17895.20 Jcr4S18082.10 Jcr4S18136.10 Jcr4S18431.20 Jcr4S18531.20 Jcr4S18549.10 Jcr4S18641.10 Jcr4S18646.20 Jcr4S18733.10 Jcr4S18792.20 Jcr4S18832.10 Jcr4S18891.20 Jcr4S18951.20 Jcr4S18985.10 Jcr4S18999.10 Jcr4S19125.10 Jcr4S19142.10 Jcr4S19177.10 Jcr4S19181.30 Jcr4S19183.10 Jcr4S19270.20 Jcr4S19275.10 Jcr4S19358.20
Jcr4S19385.10 Jcr4S19481.20 Jcr4S19518.10 Jcr4S19529.10 Jcr4S19617.10 Jcr4S19624.20 Jcr4S19677.10 Jcr4S19755.10 Jcr4S19758.10 Jcr4S19826.10 Jcr4S19945.20 Jcr4S19946.10 Jcr4S19985.10 Jcr4S20032.40 Jcr4S20059.10 Jcr4S20089.10 Jcr4S20092.20 Jcr4S20106.10 Jcr4S20113.10 Jcr4S20118.20 Jcr4S20138.10 Jcr4S20147.10 Jcr4S20159.10 Jcr4S20177.10 Jcr4S20191.10
Jcr4S20209.10 Jcr4S20227.10 Jcr4S20244.10 Jcr4S20279.30 Jcr4S20300.10 Jcr4S20300.20 Jcr4S20316.10 Jcr4S20321.10 Jcr4S20341.40 Jcr4S20361.10 Jcr4S20368.10 Jcr4S20374.20 Jcr4S20427.20 Jcr4S20477.20 Jcr4S20482.10 Jcr4S20518.20 Jcr4S20520.10 Jcr4S20525.20 Jcr4S20536.20 Jcr4S20550.10 Jcr4S20573.10 Jcr4S20587.10 Jcr4S20587.20 Jcr4S20588.10 Jcr4S20606.10
Jcr4S20641.20 Jcr4S20650.10 Jcr4S20672.10 Jcr4S20673.10 Jcr4S20728.20 Jcr4S20768.10 Jcr4S20773.20 Jcr4S20858.10 Jcr4S20885.10 Jcr4S20894.10 Jcr4S20901.10 Jcr4S20921.10 Jcr4S20935.10 Jcr4S20983.20 Jcr4S21016.40 Jcr4S21105.30 Jcr4S21119.20 Jcr4S21140.10 Jcr4S21151.20 Jcr4S21283.30 Jcr4S21283.40 Jcr4S21310.20 Jcr4S21312.10 Jcr4S21318.10 Jcr4S21406.20
Jcr4S21412.20 Jcr4S21509.10 Jcr4S21532.10 Jcr4S21552.10 Jcr4S21568.20 Jcr4S21616.10 Jcr4S21620.20 Jcr4S21632.10 Jcr4S21697.10 Jcr4S21738.20 Jcr4S21796.10 Jcr4S21838.10 Jcr4S21850.10 Jcr4S21881.10 Jcr4S22036.20 Jcr4S22097.10 Jcr4S22203.10 Jcr4S22227.10 Jcr4S22320.30 Jcr4S22403.10 Jcr4S22649.10 Jcr4S22673.20 Jcr4S22684.10 Jcr4S22698.10 Jcr4S22732.10
Jcr4S22752.10 Jcr4S22761.10 Jcr4S22855.10 Jcr4S22870.10 Jcr4S22892.10 Jcr4S22919.10 Jcr4S23123.10 Jcr4S23187.10 Jcr4S23244.10 Jcr4S23831.10 Jcr4S23905.10 Jcr4S23916.10 Jcr4S24011.10 Jcr4S24070.30 Jcr4S24296.10 Jcr4S24460.10 Jcr4S24471.10 Jcr4S24534.10 Jcr4S24539.10 Jcr4S24557.10 Jcr4S24606.10 Jcr4S24839.20 Jcr4S24929.10 Jcr4S24963.20 Jcr4S25016.20
Jcr4S25022.10 Jcr4S25072.10 Jcr4S25232.10 Jcr4S25282.10 Jcr4S25514.10 Jcr4S25565.10 Jcr4S25584.20 Jcr4S25597.10 Jcr4S25608.10 Jcr4S25656.20 Jcr4S25781.10 Jcr4S25802.10 Jcr4S25805.20 Jcr4S25821.10 Jcr4S25873.10 Jcr4S25892.10 Jcr4S25906.10 Jcr4S25917.10 Jcr4S25937.10 Jcr4S25940.30 Jcr4S25947.10 Jcr4S25948.10 Jcr4S25978.10 Jcr4S25985.10 Jcr4S25988.10
Jcr4S25990.10 Jcr4S26015.10 Jcr4S26051.10 Jcr4S26080.10 Jcr4S26080.20 Jcr4S26101.10 Jcr4S26168.20 Jcr4S26176.10 Jcr4S26217.20 Jcr4S26362.20 Jcr4S26371.10 Jcr4S26425.10 Jcr4S26456.10 Jcr4S26468.10 Jcr4S26476.10 Jcr4S26532.20 Jcr4S26557.20 Jcr4S26563.10 Jcr4S26582.30 Jcr4S26593.10 Jcr4S26594.10 Jcr4S26619.40 Jcr4S26714.10 Jcr4S26716.10 Jcr4S26748.20
Jcr4S26802.30 Jcr4S26865.10 Jcr4S26874.20 Jcr4S26930.10 Jcr4S26948.10 Jcr4S26956.10 Jcr4S27021.20 Jcr4S27026.20 Jcr4S27090.20 Jcr4S27121.10 Jcr4S27173.10 Jcr4S27179.20 Jcr4S27251.10 Jcr4S27259.20 Jcr4S27263.10 Jcr4S27349.30 Jcr4S27360.10 Jcr4S27450.10 Jcr4S27504.10 Jcr4S27519.10 Jcr4S27539.40 Jcr4S27554.20 Jcr4S27603.20 Jcr4S27606.10 Jcr4S27636.20
Jcr4S27754.10 Jcr4S27812.10 Jcr4S27838.10 Jcr4S27862.50 Jcr4S27930.10 Jcr4S27996.10 Jcr4S28041.10 Jcr4S28087.10 Jcr4S28117.10 Jcr4S28124.10 Jcr4S28137.10 Jcr4S28181.10 Jcr4S28228.10 Jcr4S28229.10 Jcr4S28251.10 Jcr4S28293.10 Jcr4S28332.30 Jcr4S28390.10 Jcr4S28431.20 Jcr4S28457.20 Jcr4S28525.10 Jcr4S28536.30 Jcr4S28586.10 Jcr4S28630.10 Jcr4S28643.10
Jcr4U28840.10 Jcr4U28853.30 Jcr4U28886.10 Jcr4U28903.30 Jcr4U28904.10 Jcr4U28909.10 Jcr4U28938.30 Jcr4U28958.30 Jcr4U28983.20 Jcr4U28996.10 Jcr4U29038.20 Jcr4U29088.20 Jcr4U29101.10 Jcr4U29105.20 Jcr4U29111.30 Jcr4U29126.10 Jcr4U29164.10 Jcr4U29165.10 Jcr4U29175.20 Jcr4U29191.10 Jcr4U29192.10 Jcr4U29250.10 Jcr4U29271.10 Jcr4U29311.10 Jcr4U29351.20
Jcr4U29369.20 Jcr4U29429.20 Jcr4U29430.20 Jcr4U29442.20 Jcr4U29642.10 Jcr4U29652.10 Jcr4U29723.10 Jcr4U29739.10 Jcr4U29871.10 Jcr4U29891.10 Jcr4U29892.10 Jcr4U29927.20 Jcr4U29935.20 Jcr4U29987.10 Jcr4U30019.10 Jcr4U30040.10 Jcr4U30375.10 Jcr4U30466.10 Jcr4U30511.10 Jcr4U30690.10 Jcr4U30704.10 Jcr4U30760.10 Jcr4U30781.10 Jcr4U30811.20 Jcr4U30814.10
Jcr4U30822.10 Jcr4U30831.20 Jcr4U30928.10 Jcr4U30944.20 Jcr4U30963.20 Jcr4U30964.20 Jcr4U30987.30 Jcr4U31011.50 Jcr4U31027.20 Jcr4U31060.30 Jcr4U31181.20 Jcr4U31315.10 Jcr4U31362.10 Jcr4U31386.10 Jcr4U31459.10 Jcr4U31460.10 Jcr4U31514.10 Jcr4U31552.20 Jcr4U31607.10 Jcr4U31611.10 Jcr4U31704.10 Jcr4U31738.10 Jcr4U31745.10 Jcr4U31755.10 Jcr4U31790.10
Jcr4U32206.10 Jcr4U32223.10 Jcr4U32272.10 Jcr4U32321.10 Jcr4U32479.10 Jcr4U32483.10 Jcr4U32731.10 Jcr4U32968.10 Jcr4U33114.10 Jcr4U33134.10 Jcr4U33294.10 Jcr4U33315.10 Jcr4U33370.10 Jcr4U33593.10 Jcr4U34282.10 Jcr4U34534.10 Jcr4U34856.10 Jcr4U35116.10 Jcr4U35592.10 Jcr4U35695.10 Jcr4U36088.10 Jcr4U36149.10 Jcr4U36424.10 Jcr4U36607.10 Jcr4U36913.10
Jcr4U37660.30 Jcr4U37958.20 Jcr4U37969.10 Jcr4U38185.10 Jcr4U38594.10 Jcr4U38687.10 Jcr4U38769.10 Jcr4U38919.10 Jcr4U39081.10
